Organism: Chenopodium quinoa
Source: MapMan bin assignment (PLAZA 5.0)

Genes assigned to this bin (2):
- LOC110700340 (putative pentatricopeptide repeat-containing protein At1g64310)
- LOC110727591 (putative pentatricopeptide repeat-containing protein At1g64310)

MapMan bin: RNA processing > organelle machinery > RNA modification > C-to-U RNA editing > PPR-type RNA editing factor activities > RNA editing factor (OTP71)
Identifier: 16.11.3.3.4.27
Parent bin: RNA processing > organelle machinery > RNA modification > C-to-U RNA editing > PPR-type RNA editing factor activities
